L-proline degradation into L-glutamate in Mixia osmundae IAM 14324

Class: Amino-acid degradation. Proteins placed by automatic annotation (unreviewed entries).

Sub-pathway: L-glutamate from L-proline
Step 2 of 2: L-glutamate gamma-semialdehyde dehydrogenase (EC 1.2.1.88). Genes: Mo00475 (E5Q_00475, G7DTI2)
  L-glutamate 5-semialdehyde + NAD(+) + H2O = L-glutamate + NADH + 2 H(+) [RHEA:30235]
